acetate conversion to acetyl-CoA

Organism: Camptotheca acuminata
Source: CacuminataCyc enzyme list, placed on PMN pathways by enzyme name (computationally predicted pathway/genome database)

Identifier: PWY0-1313
Synonyms: acetic acid conversion to acetyl-CoA
Pathway class: Carboxylic Acid Degradation
Evidence in the reference record: experimental

Summary (from the reference record of this pathway):
This pathway is widely spread, and is found in archaea, bacteria and eukarya.

When halophilic archaebacteria grow on glucose they form acetate which is excreted into the medium. This conversion is catalyzed by the enzyme acetate-CoA ligase (ADP-forming) (see acetate formation from acetyl-CoA II). In stationary phase the cells consume the excreted acetate, in a pathway that involves its conversion back to acetyl-CoA. This reverse reaction is not catalyzed by acetate-CoA ligase (ADP-forming), but by acetyl-CoA synthetase (AMP-forming) [PMID 11409546].

In yeasts, respiratory dissimilation of pyruvate is initiated by its conversion into acetyl-CoA, which occurs either a direct reaction catalyzed by the mitochondrial pyruvate dehydrogenase complex, or via an indirect route, involving pyruvate decarboxylase, acetaldehyde dehydrogenase and acetyl-coenzyme A synthetase [PMID 13522696, 8012582].

Acetate plays multiple roles in the metabolism of Escherichia coli K-12. In the absence of other substrates acetate can serve as a total source of carbon and energy. The acs pathway (named after the acs gene, which encodes acetyl-CoA synthetase (AMP-forming) in this organism) is an inducible pathway that plays a major role in the aerobic utilization of acetate. Mutant strains blocked in the acs pathway grow poorly on acetate. Mutants blocked in both pathways are unable to grow on acetate. Because it is a high-affinity system, the acs pathway is the major scavenger of acetate when extracellular concentrations of it are low. It also enables Escherichia coli to utilize propanoate. Reviewed in Clark, D.P. and John E. Cronan. EcoSal module 3.4.4 [ECOSAL].

Steps:
1. coenzyme A + acetate + ATP <=> acetyl-CoA + diphosphate + AMP (EC 6.2.1.1; ACETATE--COA-LIGASE-RXN)
   enzyme: acetyl-CoA synthetase (AMP-forming), encoded by CACGENE26546, CACGENE26686, CACGENE16993, CACGENE21488, CACGENE06077

Genes (5): CACGENE26546, CACGENE26686, CACGENE16993, CACGENE21488, CACGENE06077
